Pathway: Ether lipid metabolism - Argopecten irradians (bay scallop)
KEGG pathway airr00565
Organism: Argopecten irradians (bay scallop) (Eukaryotes > Animals > other Protostomes > Mollusks)
The steps and any description are KEGG's general ones. This genome's genes are matched to them by orthology.
Class: Metabolism > Lipid metabolism

Sulfoglycolipids biosynthesis, ceramide/1-alkyl-2-acylglycerol => sulfatide/seminolipid (module M00067, complete in this genome)
(1) N-Acylsphingosine => Galactosylceramide. UDP-alpha-D-galactose + N-Acylsphingosine <=> UDP + Galactosylceramide (R01500, EC 2.4.1.47). Catalysed by ceramide galactosyltransferase: 138336745.
(2) Galactosylceramide => Sulfatide. 3'-Phosphoadenylyl sulfate + Galactosylceramide <=> Adenosine 3',5'-bisphosphate + Sulfatide (R04017, EC 2.8.2.11). Catalysed by galactosylceramide sulfotransferase: 138307983, 138314806, 138318696, 138325642, 138326292, 138328858.
(3) New starting compound: 1-Alkyl-2-acylglycerol => Galactosyl-1-alkyl-2-acylglycerol. 1-Alkyl-2-acylglycerol + UDP-alpha-D-galactose <=> Galactosyl-1-alkyl-2-acylglycerol + UDP (R10804, EC 2.4.1.47). Catalysed by ceramide galactosyltransferase: 138336745.
(4) Galactosyl-1-alkyl-2-acylglycerol => Seminolipid. 3'-Phosphoadenylyl sulfate + Galactosyl-1-alkyl-2-acylglycerol <=> Adenosine 3',5'-bisphosphate + Seminolipid (R10805, EC 2.8.2.11). Catalysed by galactosylceramide sulfotransferase: 138307983, 138314806, 138318696, 138325642, 138326292, 138328858.

Further reactions
* 1-(1-Alkenyl)-sn-glycero-3-phosphocholine => sn-Glycero-3-phosphocholine. 1-(1-Alkenyl)-sn-glycero-3-phosphocholine + H2O <=> Aldehyde + sn-Glycero-3-phosphocholine (R02745, EC 3.3.2.2). Catalysed by alkenylglycerophosphocholine hydrolase: 138319275, 138329717.
* sn-Glycero-3-phosphoethanolamine => 1-(1-Alkenyl)-sn-glycero-3-phosphoethanolamine. 1-(1-Alkenyl)-sn-glycero-3-phosphoethanolamine + H2O <=> Aldehyde + sn-Glycero-3-phosphoethanolamine (R03415, EC 3.3.2.2). Catalysed by alkenylglycerophosphocholine hydrolase: 138319275, 138329717.
* O-1-Alk-1-enyl-2-acyl-sn-glycero-3-phosphoethanolamine => 1-(1-Alkenyl)-sn-glycero-3-phosphoethanolamine. O-1-Alk-1-enyl-2-acyl-sn-glycero-3-phosphoethanolamine + H2O <=> 1-(1-Alkenyl)-sn-glycero-3-phosphoethanolamine + Carboxylate (R07379, EC 3.1.1.4). Catalysed by secretory phospholipase A2: 138307294, 138307463, 138307847, 138313840, 138315352, 138322789, 138322851, 138331889; cytosolic phospholipase A2: 138308053, 138308255, 138321432; calcium-independent phospholipase A2: 138324283; HRAS-like suppressor 3: 138320677, 138321328, 138321384, 138321887, 138321888, 138321890, 138322237, 138333795.
* 1-(1-Alkenyl)-sn-glycero-3-phosphoethanolamine => 1-(1-Alkenyl)-sn-glycerol. 1-(1-Alkenyl)-sn-glycero-3-phosphoethanolamine + H2O <=> 1-(1-Alkenyl)-sn-glycerol + Ethanolamine phosphate (R07380, EC 3.1.4.-). Catalysed by ectonucleotide pyrophosphatase/phosphodiesterase family member 6: 138320784.
* 1-(1-Alkenyl)-sn-glycero-3-phosphoethanolamine => 1-(1-Alkenyl)-sn-glycero-3-phosphate. 1-(1-Alkenyl)-sn-glycero-3-phosphoethanolamine + H2O <=> 1-(1-Alkenyl)-sn-glycero-3-phosphate + Ethanolamine (R07388, EC 3.1.4.39). Catalysed by lysophospholipase D: 138331521.
* O-1-Alk-1-enyl-2-acyl-sn-glycero-3-phosphoethanolamine <=> 1-Alkenyl-2-acylglycerol. O-1-Alk-1-enyl-2-acyl-sn-glycero-3-phosphoethanolamine + CMP <=> 1-Alkenyl-2-acylglycerol + CDP-ethanolamine (R07384, EC 2.7.8.1). Catalysed by ethanolaminephosphotransferase: 138324995; choline/ethanolamine phosphotransferase: 138330176.
* O-1-Alk-1-enyl-2-acyl-sn-glycero-3-phosphoethanolamine => 2-Acyl-1-(1-alkenyl)-sn-glycero-3-phosphate. O-1-Alk-1-enyl-2-acyl-sn-glycero-3-phosphoethanolamine + H2O <=> 2-Acyl-1-(1-alkenyl)-sn-glycero-3-phosphate + Ethanolamine (R07385, EC 3.1.4.4). Catalysed by phospholipase D1/2: 138330549.
* 1-Alkyl-2-acetyl-sn-glycerol => 2-Acetyl-1-alkyl-sn-glycero-3-phosphocholine. CDP-choline + 1-Alkyl-2-acetyl-sn-glycerol <=> CMP + 2-Acetyl-1-alkyl-sn-glycero-3-phosphocholine (R04321, EC 2.7.8.2). Catalysed by choline/ethanolamine phosphotransferase: 138330176.
* 2-Acetyl-1-alkyl-sn-glycero-3-phosphocholine => 1-Organyl-2-lyso-sn-glycero-3-phosphocholine. 2-Acetyl-1-alkyl-sn-glycero-3-phosphocholine + H2O <=> 1-Organyl-2-lyso-sn-glycero-3-phosphocholine + Acetate (R04452, EC 3.1.1.47). Catalysed by platelet-activating factor acetylhydrolase: 138309513; platelet-activating factor acetylhydrolase IB subunit alpha: 138331551; platelet-activating factor acetylhydrolase IB subunit beta/gamma: 138317679.
* 1-Organyl-2-lyso-sn-glycero-3-phosphocholine => 2-Acetyl-1-alkyl-sn-glycero-3-phosphocholine. Acetyl-CoA + 1-Organyl-2-lyso-sn-glycero-3-phosphocholine <=> CoA + 2-Acetyl-1-alkyl-sn-glycero-3-phosphocholine (R03437, EC 2.3.1.67). Catalysed by lysophosphatidylcholine acyltransferase / lyso-PAF acetyltransferase: 138315956.
* 1-Organyl-2-lyso-sn-glycero-3-phosphocholine => 1-Radyl-2-acyl-sn-glycero-3-phosphocholine. Acyl-CoA + 1-Organyl-2-lyso-sn-glycero-3-phosphocholine <=> CoA + 1-Radyl-2-acyl-sn-glycero-3-phosphocholine (R03438, EC 2.3.1.23). Catalysed by lysophosphatidylcholine acyltransferase / lyso-PAF acetyltransferase: 138315956.
* 1-Radyl-2-acyl-sn-glycero-3-phosphocholine => 1-Organyl-2-lyso-sn-glycero-3-phosphocholine. 1-Radyl-2-acyl-sn-glycero-3-phosphocholine + H2O <=> 1-Organyl-2-lyso-sn-glycero-3-phosphocholine + Carboxylate (R07387, EC 3.1.1.4). Catalysed by secretory phospholipase A2: 138307294, 138307463, 138307847, 138313840, 138315352, 138322789, 138322851, 138331889; cytosolic phospholipase A2: 138308053, 138308255, 138321432; calcium-independent phospholipase A2: 138324283; HRAS-like suppressor 3: 138320677, 138321328, 138321384, 138321887, 138321888, 138321890, 138322237, 138333795.
* 2-Acyl-1-alkyl-sn-glycero-3-phosphate => 1-Alkyl-2-acylglycerol. 2-Acyl-1-alkyl-sn-glycero-3-phosphate + H2O <=> 1-Alkyl-2-acylglycerol + Orthophosphate (R04162, EC 3.1.3.4). Catalysed by phospholipid phosphatase: 138310487, 138321091, 138325274, 138325595, 138329982.
* 1-Alkyl-2-acylglycerol => 1-Alkyl-2-acylglycerophosphoethanolamine. CDP-ethanolamine + 1-Alkyl-2-acylglycerol <=> CMP + 1-Alkyl-2-acylglycerophosphoethanolamine (R06364, EC 2.7.8.1). Catalysed by ethanolaminephosphotransferase: 138324995; choline/ethanolamine phosphotransferase: 138330176.
* 1-Alkyl-2-acylglycerophosphoethanolamine => O-1-Alk-1-enyl-2-acyl-sn-glycero-3-phosphoethanolamine. 1-Alkyl-2-acylglycerophosphoethanolamine + 2 Ferrocytochrome b5 + Oxygen + 2 H+ <=> O-1-Alk-1-enyl-2-acyl-sn-glycero-3-phosphoethanolamine + 2 Ferricytochrome b5 + 2 H2O (R04571, EC 1.14.19.77). Catalysed by plasmanylethanolamine desaturase: 138315292.
* 1-Alkyl-2-acylglycerol => 1-Radyl-2-acyl-sn-glycero-3-phosphocholine. 1-Alkyl-2-acylglycerol + CDP-choline <=> 1-Radyl-2-acyl-sn-glycero-3-phosphocholine + CMP (R07389, EC 2.7.8.2). Catalysed by choline/ethanolamine phosphotransferase: 138330176.
* Acylglycerone phosphate => O-Alkylglycerone phosphate. Acylglycerone phosphate + Long-chain alcohol <=> O-Alkylglycerone phosphate + Long-chain acid anion (R04311, EC 2.5.1.26). Catalysed by alkyldihydroxyacetonephosphate synthase: 138321277.

Modules complete in this genome
* Sulfoglycolipids biosynthesis, ceramide/1-alkyl-2-acylglycerol => sulfatide/seminolipid (M00067)
